Polypeptide chain elongation in Hapsidospora chrysogenum ATCC 11550

Class: Protein biosynthesis. Proteins placed by automatic annotation (unreviewed entries).

Member. Genes: ACRE_056990 (A0A086T2G6)
  ATP + H2O = ADP + phosphate + H(+) [RHEA:13065]
Other members. Genes: MEF1 (ACRE_027640, A0A086TAS6)
